Cysteine biosynthesis in arsenite-oxidising bacterium NT-25

Genome GCA_902502875.2 (Alphaproteobacteria); 5 of 8 orthologous groups present.

- CysN, Sulfate adenylyltransferase large subunit (COG2895; EC 2.7.7.4): RNT25_01142 (CAD6602526.1, 495 aa)
  sulfate + ATP + H(+) = adenosine 5'-phosphosulfate + diphosphate
- CysH, Phosphoadenylyl sulfate (PAPS) reductase (COG0175; EC 1.8.4.8): RNT25_00765 (CAD6600486.1, 282 aa), RNT25_01140 (CAD6602518.1, 253 aa), RNT25_01141 (CAD6602523.1, 317 aa), RNT25_01770 (CAD6606043.1, 353 aa)
  [thioredoxin]-disulfide + sulfite + adenosine 3',5'-bisphosphate + 2 H(+) = [thioredoxin]-dithiol + 3'-phosphoadenylyl sulfate
- CysI, Sulfite reductase beta subunit (hemoprotein) (COG0155; EC 1.8.1.2): RNT25_02018 (CAD6607398.1, 556 aa), RNT25_03440 (CAD6617712.1, 437 aa)
  hydrogen sulfide + 3 NADP(+) + 3 H2O = sulfite + 3 NADPH + 4 H(+)
- CysE, Serine acetyltransferase (COG1045; EC 2.3.1.30): RNT25_02407 (CAD6611634.1, 274 aa), RNT25_03638 (CAD6618501.1, 210 aa)
  L-serine + acetyl-CoA = O-acetyl-L-serine + CoA
- CysK, Cysteine synthase (COG0031; EC 2.5.1.47): RNT25_00398 (CAD6596851.1, 322 aa), RNT25_01928 (CAD6606712.1, 345 aa)
  O-acetyl-L-serine + hydrogen sulfide = L-cysteine + acetate
Not found in this genome: MET3 (COG2046), CysC (COG0529), CysJ (COG0369)
